Organism: Oryza nivara. Proteins placed by automatic annotation (unreviewed entries).

Sub-pathway: 1-deoxy-D-xylulose 5-phosphate from D-glyceraldehyde 3-phosphate and pyruvate
Step 1 of 1: 1-deoxy-D-xylulose-5-phosphate synthase (EC 2.2.1.7). Genes: ONIVA05G16800 (A0A0E0HEC4), ONIVA06G03800 (A0A0E0HKX8), ONIVA07G04700 (A0A0E0HXQ1)
  D-glyceraldehyde 3-phosphate + pyruvate + H(+) = 1-deoxy-D-xylulose 5-phosphate + CO2 [RHEA:12605]

Pathway: 1-deoxy-D-xylulose 5-phosphate biosynthesis (metabolic intermediate biosynthesis) in Oryza nivara.
